Organism: Brassica napus
Source: MapMan bin assignment (PLAZA 5.0)

Genes assigned to this bin (3):
- A04p08040
- A08p10330
- C04p41720

MapMan bin: Protein homeostasis > ubiquitin-proteasome system > ubiquitin-fold protein deconjugation > RUB deconjugation > COP9 signalosome complex > component CSN8
Identifier: 19.2.3.3.1.8
Parent bin: Protein homeostasis > ubiquitin-proteasome system > ubiquitin-fold protein deconjugation > RUB deconjugation > COP9 signalosome complex
